1-deoxy-D-xylulose 5-phosphate biosynthesis in Mycobacterium arosiense ATCC BAA-1401 = DSM 45069

Class: Metabolic intermediate biosynthesis. Proteins placed by automatic annotation (unreviewed entries).

Sub-pathway: 1-deoxy-D-xylulose 5-phosphate from D-glyceraldehyde 3-phosphate and pyruvate
Step 1 of 1: 1-deoxy-D-xylulose-5-phosphate synthase (EC 2.2.1.7). Genes: dxs (BST14_07070, A0A1W9ZN22)
  D-glyceraldehyde 3-phosphate + pyruvate + H(+) = 1-deoxy-D-xylulose 5-phosphate + CO2 [RHEA:12605]
